Organism: Zea mays CML333
Source: MaizeGDB_E2P2_CML333 E2P2 pathway table (computationally predicted pathway/genome database)
The source copy stores no step order; order and directions below are inferred from shared metabolites.

Reactions in order:
1. cyanidin + UDP-α-D-glucose => cyanidin-3-O-β-D-glucoside + UDP + H+ (EC 2.4.1.115)
   enzyme: anthocyanidin 3-O-glucosyltransferase, encoded by Zm00026ab107570, Zm00026ab187170, Zm00026ab198630, Zm00026ab282010, Zm00026ab326070, Zm00026ab377240
2. cyanidin-3-O-β-D-glucoside + UDP-α-D-glucose => cyanidin 3,5-di-O-β-D-glucoside + UDP (EC 2.4.1.298)
   enzyme: anthocyanidin 3-O-glucoside 5-O-glucosyltransferase, encoded by Zm00026ab198560, Zm00026ab198570, Zm00026ab388350
3. (E)-4-coumaroyl-CoA + cyanidin-3-O-β-D-glucoside => cyanidin 3-(p-coumaroyl)-glucoside + coenzyme A (EC 2.3.1.215)
   enzyme: anthocyanidin 3-O-glucoside 6''-O-acyltransferase, encoded by Zm00026ab273730
   follows step 1

Genes (10): Zm00026ab107570, Zm00026ab187170, Zm00026ab198630, Zm00026ab282010, Zm00026ab326070, Zm00026ab377240, Zm00026ab198560, Zm00026ab198570, Zm00026ab388350, Zm00026ab273730

This is the pathway superpathway of anthocyanin biosynthesis (from cyanidin and cyanidin 3-O-glucoside)

Identifier: PWY-5313
Pathway class: Anthocyanin Biosynthesis
Linked pathways: cyanidin -> anthocyanin biosynthesis
Evidence in the reference record: author statement

Summary (from the reference record of this pathway):
General background: The superpathway of anthocyanin biosynthesis that originates from cyanidin and cyanidin 3-O-glucoside comprises the formation of compounds such as rose anthocyanin, anthocyanidin sophoroside and shisonin. Those anthocyanins are flower pigments that contribute to a wide variation of colors in many species representing various structures that range from simple anthocyanin diglucosides to more complex polyacylated anthocyanins. Rose anthocyanins are based on the simple structure of cyanidin 3,5-diglucoside. This anthocyanin is obviously potent enough to provide the wide spectrum of colors found in roses. Like the anthocyanidin 3-glucoside in other plants (compare anthocyanin biosynthesis, anthocyanin biosynthesis (delphinidin 3-O-glucoside)) the anthocyanidin 3,5-diglucoside constitutes the first stable anthocyanin in roses and contributes to its solubility in the vacuole [PMID 11960739]. Insofar the pathway described here is unique to the rose family. Antocyanidins often occur as sophoroside, i.e. a diglucoside that consists of glucose attached to the 2''-O-position of the 3-O-glucose moiety of anthocyanidins. The anthocyanidin that confers the bright blue color to Ipomoea nil (a member of the Convolvulacea) is a sophoroside that forms a complex with several caffeoyl residues, known as Wedding Bells Anthocyanin (HBA). Reddish-brown flowers of dusky mutants of Ipomoea nil contain Heavenly Blue Antocyanin (WBA) representing the most favorite flower hue for Japanese floriculturists [PMID 15842621]. Shisonin, a mono-malonylated anthocyanin, has been found in high amounts in Labiatae. Together with the bi-malonylated anthocyanin salvianin (salvianin biosynthesis) shisonin constitutes a major flower pigment in that genus [PMID 11809447]. Both anthocyanins occur predominantly in different species, i.e. shisonin in Perilla [PMID 12590125] and salvianin in Salvia and share key enzymatic steps of their respective biosyntheses comprising glucosylation and aromatic and aliphatic acylation. About the pathways: Rose anthocyanin The formation of cyanidin 3,5-diglucoside in roses is catalyzed by a distinctive enzyme that is able to glucosylate both the flavonoid A-ring 5-O-position and the 3-O-position of the flavonoid C-ring. In contrast to the two single glucosyltransferases involved in the generation of anthocyanin 3,5-diglucoside in other plants this unique enzyme possesses both catalytic activities and also changes the order of glucosylation [PMID 15944692]. The first intermediate in this pathway is the unstable anthocyanidin-5-O-glucoside which is subsequently further glucosylated to form the stable cyanidin 3,5-diglucoside. Anthocyanin sophoroside The crucial step in the formation of anthocyanidin sophoroside as precursors for HBA and WBA in Ipomoea is catalyzed by the anthocyanidin 3-O-glucoside 2-O''-glucosyltransferase (3GGT). The enzyme adds glucose to anthocyanidin 3-glucosides at the 2''-O-position of the glucose moiety forming the corresponding sophorosides. Although the enzyme accepts all three major anthocyanidin 3-O-glucoside, anthocyanidin 3,5-diglucoside are not suitable substrates for the 3GGT [PMID 15842621]. Shisonin The formation of shisonin, the precursor for the aliphatic acylation with malonyl-CoA to form malonylshisonin is carried out by 3-aromatic acylation of cyanindin 3-O-glucoside with p-coumaric acid [PMID 10845463] followed by the 5-O-glucosylation of the anthocyanin. The exact biosynthetic route towards shisonin is still a matter of debate and the actual succession of 5-O-glucosylation and 3-O-acylation remains to be demonstrated. The anthocyanin-5-O-glucoside-6'''-O-malonyltransferase [PMID 12578391] that produces malonylshisonin expresses a high affinity towards both pelargonidin (salvianin biosynthesis) and cyanidin (shisonin biosynthesis) derived anthocyanidin intermediates forming the corresponding aromatic and aliphatic acylated compounds.
